A KEGG organism pathway
Organism: Nitratiruptor sp. SB155-2 (Prokaryotes > Bacteria > Campylobacterota > Nitratiruptor)
Genes are placed on KEGG's reference pathway by orthology. The organism may not use every step.

Reaction sequence 1:
1. Pyruvate => (S)-2-Acetolactate. (S)-2-Acetolactate + CO2 <=> 2 Pyruvate (R00226, EC 2.2.1.6). Catalysed by acetolactate synthase I/II/III large subunit: ilvI (NIS_0810); acetolactate synthase I/III small subunit: ilvH (NIS_0811).
2. (S)-2-Acetolactate <=> 3-Hydroxy-3-methyl-2-oxobutanoic acid (R05071, EC 1.1.1.86). Catalysed by ketol-acid reductoisomerase: ilvC (NIS_1161).
3. 3-Hydroxy-3-methyl-2-oxobutanoic acid <=> (R)-2,3-Dihydroxy-3-methylbutanoate. (R)-2,3-Dihydroxy-3-methylbutanoate + NADP+ <=> 3-Hydroxy-3-methyl-2-oxobutanoic acid + NADPH + H+ (R04440, EC 1.1.1.86). Catalysed by ketol-acid reductoisomerase: ilvC.
Alternative to steps 2-3: (S)-2-Acetolactate => (R)-2,3-Dihydroxy-3-methylbutanoate. (R)-2,3-Dihydroxy-3-methylbutanoate + NADP+ <=> (S)-2-Acetolactate + NADPH + H+ (R04439, EC 1.1.1.86). Catalysed by ketol-acid reductoisomerase: ilvC.
4. (R)-2,3-Dihydroxy-3-methylbutanoate => 3-Methyl-2-oxobutanoic acid. (R)-2,3-Dihydroxy-3-methylbutanoate <=> 3-Methyl-2-oxobutanoic acid + H2O (R04441, EC 4.2.1.9). Catalysed by dihydroxy-acid dehydratase: ilvD (NIS_0126).
5. 3-Methyl-2-oxobutanoic acid => L-Valine. L-Valine + 2-Oxoglutarate <=> 3-Methyl-2-oxobutanoic acid + L-Glutamate (R01214, EC 2.6.1.42). Catalysed by branched-chain amino acid aminotransferase: ilvE (NIS_1542).
6. New starting compound: 2-Oxobutanoate => (S)-2-Aceto-2-hydroxybutanoate. Pyruvate + 2-Oxobutanoate <=> (S)-2-Aceto-2-hydroxybutanoate + CO2 (R08648, EC 2.2.1.6). Catalysed by acetolactate synthase I/II/III large subunit: ilvI; acetolactate synthase I/III small subunit: ilvH.
7. (S)-2-Aceto-2-hydroxybutanoate <=> (R)-3-Hydroxy-3-methyl-2-oxopentanoate (R05069, EC 1.1.1.86). Catalysed by ketol-acid reductoisomerase: ilvC.
8. (R)-3-Hydroxy-3-methyl-2-oxopentanoate <=> (R)-2,3-Dihydroxy-3-methylpentanoate. (R)-2,3-Dihydroxy-3-methylpentanoate + NADP+ <=> (R)-3-Hydroxy-3-methyl-2-oxopentanoate + NADPH + H+ (R05068, EC 1.1.1.86). Catalysed by ketol-acid reductoisomerase: ilvC.
9. (R)-2,3-Dihydroxy-3-methylpentanoate => (S)-3-Methyl-2-oxopentanoic acid. (R)-2,3-Dihydroxy-3-methylpentanoate <=> (S)-3-Methyl-2-oxopentanoic acid + H2O (R05070, EC 4.2.1.9). Catalysed by dihydroxy-acid dehydratase: ilvD.
10. (S)-3-Methyl-2-oxopentanoic acid => L-Isoleucine. L-Isoleucine + 2-Oxoglutarate <=> (S)-3-Methyl-2-oxopentanoic acid + L-Glutamate (R02199, EC 2.6.1.42). Catalysed by branched-chain amino acid aminotransferase: ilvE.

Reaction sequence 2:
1. 3-Methyl-2-oxobutanoic acid + Acetyl-CoA => alpha-Isopropylmalate. alpha-Isopropylmalate + CoA <=> Acetyl-CoA + 3-Methyl-2-oxobutanoic acid + H2O (R01213, EC 2.3.3.13). Catalysed by 2-isopropylmalate synthase: leuA (NIS_1407).
2. alpha-Isopropylmalate <=> (2R,3S)-3-Isopropylmalate. alpha-Isopropylmalate <=> 2-Isopropylmaleate + H2O (R03968, EC 4.2.1.33). Catalysed by 3-isopropylmalate/(R)-2-methylmalate dehydratase large subunit: leuC (NIS_1669); 3-isopropylmalate/(R)-2-methylmalate dehydratase small subunit: leuD (NIS_0726). Then: (2R,3S)-3-Isopropylmalate <=> 2-Isopropylmaleate + H2O (R04001, EC 4.2.1.33). Catalysed by 3-isopropylmalate/(R)-2-methylmalate dehydratase large subunit: leuC; 3-isopropylmalate/(R)-2-methylmalate dehydratase small subunit: leuD.
3. (2R,3S)-3-Isopropylmalate => 4-Methyl-2-oxopentanoate. (2R,3S)-3-Isopropylmalate + NAD+ <=> (2S)-2-Isopropyl-3-oxosuccinate + NADH + H+ (R04426, EC 1.1.1.85). Catalysed by 3-isopropylmalate dehydrogenase: leuB (NIS_0727). Then: 4-Methyl-2-oxopentanoate + CO2 <=> (2S)-2-Isopropyl-3-oxosuccinate (R01652). Non-enzymatic.

Reaction sequence 3 (genes listed for only part of it):
1. Pyruvate => (R)-2-Methylmalate. Reaction R07399. No gene is listed for this step.
2. (R)-2-Methylmalate => 2-Methylmaleate. (R)-2-Methylmalate <=> 2-Methylmaleate + H2O (R03896, EC 4.2.1.35). Catalysed by 3-isopropylmalate/(R)-2-methylmalate dehydratase large subunit: leuC; 3-isopropylmalate/(R)-2-methylmalate dehydratase small subunit: leuD.
3. 2-Methylmaleate => D-erythro-3-Methylmalate. 2-Methylmaleate + H2O <=> D-erythro-3-Methylmalate (R03898, EC 4.2.1.35). Catalysed by 3-isopropylmalate/(R)-2-methylmalate dehydratase large subunit: leuC; 3-isopropylmalate/(R)-2-methylmalate dehydratase small subunit: leuD.
4. D-erythro-3-Methylmalate => 2-Oxobutanoate. 2-Oxobutanoate + CO2 + NADH + H+ <=> D-erythro-3-Methylmalate + NAD+ (R00994, EC 1.1.1.85). Catalysed by 3-isopropylmalate dehydrogenase: leuB.

Further reactions:
L-Threonine => 2-Oxobutanoate. L-Threonine <=> 2-Oxobutanoate + Ammonia (R00996, EC 4.3.1.19). Catalysed by threonine dehydratase: tdcB (NIS_0808).
L-Leucine <=> 4-Methyl-2-oxopentanoate. L-Leucine + 2-Oxoglutarate <=> 4-Methyl-2-oxopentanoate + L-Glutamate (R01090, EC 2.6.1.42). Catalysed by branched-chain amino acid aminotransferase: ilvE.

Compounds on the reference map, across all species:
Pyruvate; Acetyl-CoA; 2-Oxobutanoate; L-Leucine; 3-Methyl-2-oxobutanoic acid; L-Valine; L-Threonine; 4-Methyl-2-oxopentanoate; L-Isoleucine; (S)-3-Methyl-2-oxopentanoic acid; 2-Methylmaleate; alpha-Isopropylmalate; (R)-2-Methylmalate; 2-Isopropylmaleate; 3-Hydroxy-3-methyl-2-oxobutanoic acid; (2S)-2-Isopropyl-3-oxosuccinate; (R)-2,3-Dihydroxy-3-methylbutanoate; (2R,3S)-3-Isopropylmalate; (S)-2-Aceto-2-hydroxybutanoate; (R)-2,3-Dihydroxy-3-methylpentanoate; (S)-2-Acetolactate; D-erythro-3-Methylmalate; (R)-3-Hydroxy-3-methyl-2-oxopentanoate

This pathway is Valine, leucine and isoleucine biosynthesis - Nitratiruptor sp. SB155-2.
KEGG pathway nis00290
Class: Metabolism > Amino acid metabolism

Modules complete in this genome:
Valine/isoleucine biosynthesis, pyruvate => valine / 2-oxobutanoate => isoleucine (M00019)
Isoleucine biosynthesis, threonine => 2-oxobutanoate => isoleucine (M00570)
Leucine biosynthesis, 2-oxoisovalerate => 2-oxoisocaproate (M00432)

Related pathways:
Glycine, serine and threonine metabolism; Valine, leucine and isoleucine degradation; Pyruvate metabolism
